Mitophagy - animal - Thunnus thynnus (Atlantic bluefin tuna)
KEGG pathway tty04137
Organism: Thunnus thynnus (Atlantic bluefin tuna) (Eukaryotes > Animals > Fishes > other Teleostei)
Genes are placed on KEGG's reference pathway by orthology. The organism may not use every step.
Class: Cellular Processes > Transport and catabolism

## Interactions and regulation (reference wiring, genes placed by orthology)
Key: -> activation, -| inhibition, => induced expression, =| repressed expression, --- binding, -+- dissociation, ..> indirect effect, -/- lost interaction, ... state change.
137185076 [AMFR] -> the complex of uba52 group (uba52, rps27a, ubc, ubb) + mfn1b group (mfn1b, mfn1a, mfn2, rhot1b, rhot1a, rhot2, fkbp16, fkbp8, tomm70) (ubiquitination)
smurf2/smurf1/137175580 [SMURF] -> the complex of uba52 group + mfn1b group (ubiquitination)
137170614 [TRAF2]/137191330 [TRAF2] -> the complex of uba52 group + mfn1b group (ubiquitination)
ambra1b -> pink1; huwe1
pink1 -> bcl2l1/137182001 [BCL2L1] (phosphorylation)
bcl2l1/137182001 [BCL2L1] -| pgam5
pgam5 -| fundc1/137176793 [FUNDC1] (dephosphorylation)
fundc1/137176793 [FUNDC1] --- gabarapl2 group (gabarapl2, map1lc3c, map1lc3a, map1lc3b, map1lc3cl, 137175084 [GABARAP], zgc:92606, 137193896 [GABARAP])
huwe1 -> the complex of uba52 group + mfn1b group (ubiquitination)
the complex of pink1 + tomm40/tomm40l/si:dkey-71l1.1 + tomm70 + tomm20b/tomm20a + tomm7 -> siah1; arih1; becn1
the complex of pink1 + tomm40/tomm40l/si:dkey-71l1.1 + tomm70 + tomm20b/tomm20a + tomm7 -> prkn (phosphorylation)
arih1 -> the complex of uba52 group + mfn1b group (ubiquitination)
siah1 -> the complex of uba52 group + mfn1b group (ubiquitination)
prkn -> the complex of uba52 group + mfn1b group (ubiquitination)
prkn -| mfn2
mul1/mul3/mul2 -> the complex of uba52 group + mfn1b group (ubiquitination)
tbk1 -> sqstm1; optn (phosphorylation)
sqstm1 --- gabarapl2 group
optn --- gabarapl2 group
usp8 -> prkn
137175495 [USP15] -| mfn1b group
mfn1b group --- tax1bp1b/tax1bp1a; sqstm1; optn; nbr1a/nbr1b
tax1bp1b/tax1bp1a --- gabarapl2 group
nbr1a/nbr1b --- gabarapl2 group
usp30 -| mfn1b group
csnk2b/137191592 [CSNK2B] -| fundc1/137176793 [FUNDC1] (phosphorylation)
src/137181210 [SRC] -| fundc1/137176793 [FUNDC1] (phosphorylation)
ulk1b/ulk1a -> fundc1/137176793 [FUNDC1]; bnip4/zgc:73226; bnip3lb/bnip3la (phosphorylation)
bnip3lb/bnip3la --- gabarapl2 group
bnip4/zgc:73226 --- gabarapl2 group
eif2ak3 -> eif2s1b (phosphorylation)
eif2s1b -> atf4b/atf4a
atf4b/atf4a => prkn
kras group (kras, mrasa, rras2, rras, 137182813 [HRAS], zgc:55558) -> epas1a/hif1al/hif1aa (indirect effect)
epas1a/hif1al/hif1aa => bnip4/zgc:73226; bnip3lb/bnip3la
mapk10 group (mapk10, mapk8b, mapk9, mapk8a) -> jun/137193829 [JUN] (phosphorylation)
e2f1 => bnip4/zgc:73226
rela =| bnip4/zgc:73226
fkbp16/fkbp8 --- gabarapl2 group
mul1/mul3/mul2 --- gabarapl2 group
samm50l/samm50 --- gabarapl2 group
137188388 [PHB2] --- gabarapl2 group
nlrx1 --- gabarapl2 group
mtx1a/mtx3/mtx2 --- gabarapl2 group
sp1 => bnip3lb/bnip3la
tp53 => bnip3lb/bnip3la
rabgef1l/rabgef1/137197628 [RABGEF1] -> rab5ab group (rab5ab, rab5b, rab5c, 137199033 [RAB5A], 137172006 [RAB5C])
the complex of mon1bb/mon1a + ccz1 -> 137181618 [RAB7A]/137181951 [RAB7A]
prkn -> mitfb; tfe3b/tfe3a (indirect effect)
fis1 -> tbc1d15/tbc1d17/si:dkey-238d18.4
tbc1d15/tbc1d17/si:dkey-238d18.4 -> 137181618 [RAB7A]/137181951 [RAB7A]

## Genes
137182813: GTPase HRas [K02833]
uba52 (137187578): ubiquitin-large subunit ribosomal protein L40e [K02927]
rps27a (137197487): ubiquitin-small subunit ribosomal protein S27Ae [K02977]
137191592: casein kinase II subunit beta [K03115]
csnk2b (137198695): casein kinase II subunit beta [K03115]
137170614: TNF receptor-associated factor 2-like [K03173; EC 2.3.2.27]
137191330: TNF receptor-associated factor 2-like isoform X1 [K03173; EC 2.3.2.27]
eif2s1b (137169656): (RefSeq) eukaryotic translation initiation factor 2 subunit 1b [K03237]
atf4b (137168272): cyclic AMP-dependent transcription factor ATF-4 [K04374]
atf4a (137180124): cyclic AMP-dependent transcription factor ATF-4 [K04374]
mapk10 (137171197): mitogen-activated protein kinase 8/9/10 (c-Jun N-terminal kinase) [K04440; EC 2.7.11.24]
mapk8b (137172471): mitogen-activated protein kinase 8/9/10 (c-Jun N-terminal kinase) [K04440; EC 2.7.11.24]
mapk9 (137189300): mitogen-activated protein kinase 8/9/10 (c-Jun N-terminal kinase) [K04440; EC 2.7.11.24]
mapk8a (137196989): mitogen-activated protein kinase 8/9/10 (c-Jun N-terminal kinase) [K04440; EC 2.7.11.24]
jun (137188072): transcription factor AP-1 [K04448]
137193829: transcription factor AP-1 [K04448]
tp53 (137174840): tumor protein p53 [K04451]
siah1 (137182508): E3 ubiquitin-protein ligase SIAH1 [K04506; EC 2.3.2.27]
prkn (137197474): (RefSeq) E3 ubiquitin-protein ligase parkin [K04556; EC 2.3.2.31]
137182001: Bcl-2-like 1 (apoptosis regulator Bcl-X) [K04570]
bcl2l1 (137184022): Bcl-2-like 1 (apoptosis regulator Bcl-X) [K04570]
smurf2 (137168450): (RefSeq) E3 ubiquitin-protein ligase SMURF2 isoform X1 [K04678; EC 2.3.2.26]
smurf1 (137168543): (RefSeq) E3 ubiquitin-protein ligase SMURF1 isoform X1 [K04678; EC 2.3.2.26]
137175580: E3 ubiquitin-protein ligase SMURF2-like isoform X1 [K04678; EC 2.3.2.26]
sp1 (137181284): transcription factor Sp1 [K04684]
rela (137174041): transcription factor p65 [K04735]
tbk1 (137175473): (RefSeq) serine\/threonine-protein kinase TBK1 [K05410; EC 2.7.11.10]
pink1 (137184963): (RefSeq) serine\/threonine-protein kinase PINK1, mitochondrial [K05688; EC 2.7.11.1]
137181210: proto-oncogene tyrosine-protein kinase Src-like isoform X1 [K05704; EC 2.7.10.2]
src (137185010): (RefSeq) proto-oncogene tyrosine-protein kinase Src isoform X1 [K05704; EC 2.7.10.2]
mfn2 (137183951): (RefSeq) mitofusin-2 [K06030; EC 3.6.5.-]
samm50l (137175721): outer membrane protein insertion porin family [K07277]
samm50 (137183432): outer membrane protein insertion porin family [K07277]
kras (137182850): (RefSeq) GTPase KRas isoform X1 [K07827]
zgc:55558 (137200844): (RefSeq) GTPase KRas [K07827]
rras2 (137182059): Ras-related protein R-Ras2 [K07830]
rras (137200852): Ras-related protein R-Ras2 [K07830]
mrasa (137192435): Ras-related protein M-Ras [K07831]
rhot1b (137174576): mitochondrial Rho GTPase 1 [K07870; EC 3.6.5.-]
rhot1a (137201196): mitochondrial Rho GTPase 1 [K07870; EC 3.6.5.-]
rhot2 (137172762): mitochondrial Rho GTPase 2 [K07871; EC 3.6.5.-]
rab5ab (137190930): (RefSeq) RAB5A, member RAS oncogene family, b [K07887]
137199033: ras-related protein Rab-5A [K07887]
rab5b (137193035): (RefSeq) ras-related protein Rab-5B [K07888]
rab5c (137168592): (RefSeq) ras-related protein Rab-5C [K07889]
137172006: ras-related protein Rab-5C-like [K07889]
137181618: ras-related protein rab7-like [K07897; EC 3.6.5.2]
137181951: ras-related protein rab7 [K07897; EC 3.6.5.2]
epas1a (137171567): hypoxia-inducible factor 1 alpha [K08268]
hif1al (137186480): hypoxia-inducible factor 1 alpha [K08268]
hif1aa (137200264): hypoxia-inducible factor 1 alpha [K08268]
becn1 (137172017): (RefSeq) beclin-1 isoform X1 [K08334]
137175084: gamma-aminobutyric acid receptor-associated protein [K08341]
gabarapl2 (137182635): (RefSeq) gamma-aminobutyric acid receptor-associated protein-like 2 [K08341]
zgc:92606 (137191272): (RefSeq) gamma-aminobutyric acid receptor-associated protein-like 1 [K08341]
137193896: gamma-aminobutyric acid receptor-associated protein-like 2 [K08341]
ubc (137170256): ubiquitin B/C [K08770]
ubb (137195301): ubiquitin B/C [K08770]
eif2ak3 (137200376): eukaryotic translation initiation factor 2-alpha kinase 3 [K08860; EC 2.7.11.1]
tfe3b (137182011): transcription factor E3 [K09105]
tfe3a (137185139): transcription factor E3 [K09105]
foxo3b (137169601): forkhead box protein O3 [K09408]
foxo6b (137198015): forkhead box protein O3 [K09408]
foxo3a (137199403): forkhead box protein O3 [K09408]
mitfb (137184815): microphthalmia-associated transcription factor [K09455]
fkbp16 (137183019): FK506-binding protein 8 [K09574; EC 5.2.1.8]
fkbp8 (137187941): FK506-binding protein 8 [K09574; EC 5.2.1.8]
map1lc3c (137180355): (RefSeq) microtubule-associated proteins 1A\/1B light chain 3C isoform X1 [K10435]
map1lc3a (137180901): (RefSeq) microtubule-associated proteins 1A\/1B light chain 3A [K10435]
map1lc3b (137182565): (RefSeq) microtubule-associated proteins 1A\/1B light chain 3B [K10435]
map1lc3cl (137189533): (RefSeq) microtubule-associated proteins 1A\/1B light chain 3C [K10435]
huwe1 (137184460): E3 ubiquitin-protein ligase HUWE1 [K10592; EC 2.3.2.26]
137185076: E3 ubiquitin-protein ligase AMFR [K10636; EC 2.3.2.36]
tomm40 (137191138): mitochondrial import receptor subunit TOM40 [K11518]
si:dkey-71l1.1 (137195587): mitochondrial import receptor subunit TOM40 [K11518]
tomm40l (137198481): mitochondrial import receptor subunit TOM40 [K11518]
usp8 (137179929): (RefSeq) ubiquitin carboxyl-terminal hydrolase 8 isoform X1 [K11839; EC 3.4.19.12]
usp30 (137196808): (RefSeq) ubiquitin carboxyl-terminal hydrolase 30 isoform X1 [K11851; EC 3.4.19.12]
arih1 (137183087): ariadne-1 [K11968; EC 2.3.2.31]
nlrx1 (137185575): NLR family member X1 [K12653]
zgc:136908 (137176780): (RefSeq) transitional endoplasmic reticulum ATPase [K13525]
vcp (137196084): (RefSeq) transitional endoplasmic reticulum ATPase [K13525]
sqstm1 (137188686): (RefSeq) sequestosome-1 isoform X1 [K14381]
zgc:73226 (137171008): (RefSeq) BCL2\/adenovirus E1B 19 kDa protein-interacting protein 3 [K15464]
bnip4 (137197149): (RefSeq) BCL2 interacting protein 4 [K15464]
bnip3lb (137171160): (RefSeq) BCL2 interacting protein 3 like b [K15465]
bnip3la (137194232): (RefSeq) BCL2 interacting protein 3 like a [K15465]
pgam5 (137192548): serine/threonine-protein phosphatase PGAM5 [K15637; EC 3.1.3.16]
mul1 (137184970): E3 ubiquitin-protein ligase MUL1 [K15688; EC 2.3.2.27]
mul3 (137193735): E3 ubiquitin-protein ligase MUL1 [K15688; EC 2.3.2.27]
mul2 (137194119): E3 ubiquitin-protein ligase MUL1 [K15688; EC 2.3.2.27]
137188388: prohibitin-2-like [K17081]
e2f1 (137184118): transcription factor E2F1 [K17454]
tomm70 (137188203): mitochondrial import receptor subunit TOM70 [K17768]
tomm20b (137180372): mitochondrial import receptor subunit TOM20 [K17770]
tomm20a (137196804): mitochondrial import receptor subunit TOM20 [K17770]
tomm7 (137197762): (RefSeq) mitochondrial import receptor subunit TOM7 homolog [K17771]
mtx1a (137190689): metaxin [K17776]
mtx3 (137195928): metaxin [K17776]
mtx2 (137197350): metaxin [K17776]
atg9b (137194310): (RefSeq) autophagy-related protein 9B [K17907]
atg9a (137199336): (RefSeq) autophagy-related protein 9A [K17907]
fis1 (137174430): mitochondrial fission 1 protein [K17969]
ambra1b (137183738): (RefSeq) activating molecule in BECN1-regulated autophagy protein 1B [K17985]
137176793: FUN14 domain-containing protein 1 isoform X1 [K17986]
fundc1 (137192994): (RefSeq) FUN14 domain-containing protein 1 [K17986]
nbr1a (137172665): (RefSeq) NBR1 autophagy cargo receptor a isoform X1 [K17987]
nbr1b (137200899): (RefSeq) next to BRCA1 gene 1 protein isoform X1 [K17987]
tbc1d17 (137201304): (RefSeq) TBC1 domain family member 17 [K19945]
optn (137175733): (RefSeq) optineurin [K19946]
rabgef1l (137186183): (RefSeq) RAB guanine nucleotide exchange factor (GEF) 1, like [K20131]
rabgef1 (137195936): (RefSeq) rab5 GDP\/GTP exchange factor [K20131]
137197628: rab5 GDP\/GTP exchange factor-like [K20131]
tbc1d15 (137183584): (RefSeq) TBC1 domain family member 15 [K20168]
si:dkey-238d18.4 (137191629): (RefSeq) TBC1 domain family member 15 [K20168]
mon1bb (137181362): (RefSeq) vacuolar fusion protein MON1 homolog B [K20195]
mon1a (137182021): (RefSeq) vacuolar fusion protein MON1 homolog A [K20195]
137175495: ubiquitin carboxyl-terminal hydrolase 15-like isoform X1 [K21343; EC 3.4.19.12]
tax1bp1b (137191557): (RefSeq) tax1-binding protein 1 homolog B isoform X1 [K21347]
tax1bp1a (137197848): (RefSeq) tax1-binding protein 1 homolog A [K21347]
mfn1b (137187733): mitofusin 1 [K21356; EC 3.6.5.-]
mfn1a (137194821): mitofusin 1 [K21356; EC 3.6.5.-]
ulk1b (137170366): (RefSeq) serine\/threonine-protein kinase ULK1 isoform X1 [K21357; EC 2.7.11.1]
ulk1a (137193276): (RefSeq) serine\/threonine-protein kinase ULK1a [K21357; EC 2.7.11.1]
ccz1 (137172065): (RefSeq) vacuolar fusion protein CCZ1 homolog [K27045]
